A KEGG organism pathway
Organism: Hujiaoplasma nucleasis (Prokaryotes > Bacteria > Mycoplasmatota > Hujiaoplasma)
The steps and any description are KEGG's general ones. This genome's genes are matched to them by orthology.

Reactions
Adenylyl-[sulfur-carrier protein] => Thiocarboxy-[sulfur-carrier protein]. [Enzyme]-S-sulfanylcysteine + Adenylyl-[sulfur-carrier protein] + Reduced acceptor <=> AMP + Thiocarboxy-[sulfur-carrier protein] + [Enzyme]-cysteine + Acceptor (R07461, EC 2.8.1.4). Catalysed by tRNA uracil 4-sulfurtransferase: thiI (HF295_03970).
Thiamin monophosphate => Thiamine. Thiamin monophosphate + H2O <=> Thiamine + Orthophosphate (R02135, EC 3.1.3.100). Catalysed by ribosome biogenesis GTPase / thiamine phosphate phosphatase: rsgA (HF295_00245).
Thiamine => Thiamin diphosphate. ATP + Thiamine <=> AMP + Thiamin diphosphate (R00619, EC 2.7.6.2). Catalysed by thiamine pyrophosphokinase: HF295_00255.
Thiamin diphosphate => Thiamin monophosphate. Thiamin diphosphate + H2O <=> Thiamin monophosphate + Orthophosphate (R00615, EC 3.6.1.-). Catalysed by ribosome biogenesis GTPase / thiamine phosphate phosphatase: rsgA.
Thiamin diphosphate => Thiamin triphosphate. Thiamin diphosphate + ADP <=> Thiamin triphosphate + AMP (R11319, EC 2.7.4.3). Catalysed by adenylate kinase: HF295_05515.
D-Glyceraldehyde 3-phosphate + Pyruvate => 1-Deoxy-D-xylulose 5-phosphate. Pyruvate + D-Glyceraldehyde 3-phosphate <=> 1-Deoxy-D-xylulose 5-phosphate + CO2 (R05636, EC 2.2.1.7). Catalysed by 1-deoxy-D-xylulose-5-phosphate synthase: HF295_02210.
[Enzyme]-cysteine + L-Cysteine => [Enzyme]-S-sulfanylcysteine. [Enzyme]-cysteine + L-Cysteine <=> [Enzyme]-S-sulfanylcysteine + L-Alanine (R07460, EC 2.8.1.7). Catalysed by cysteine desulfurase: HF295_02455.

This pathway is Thiamine metabolism - Hujiaoplasma nucleasis.
KEGG pathway tbk00730
Class: Metabolism > Metabolism of cofactors and vitamins
